Gemmobacter-aquarius (paromita98/RECONSTRUCTION-OF-GENOME-SCALE-METABOLIC-MODEL), a genome-scale metabolic model of Paragemmobacter aquarius: subsystems with one or two reactions (part 1 of 4)

1. 2-Nitropropane:oxygen 2-oxidoreductase, EC 1.13.12.16, 1.13.11.32
   O2 + 2 2-Nitropropane -> 2 H+ + 2 Nitrite + 2 Acetone  (cytosol)
   Genes: NZ_CP028918_1_3188509_3187568
Subsystem: alkylnitronates degradation

1. Fe(II):oxygen oxidoreductase, EC 1.16.3.1
   4 H+ + O2 + 4 Fe2+ -> 2 H2O + 4 fe3  (cytosol)
Subsystem: BACTERIOFERRITIN-PWY

1. Ferrocytochrome-c:oxygen oxidoreductase, EC 1.9.3.1
   4 H+ + O2 + 4 Cytochrome c2+ -> 2 H2O + 4 Cytochrome c3+  (cytosol)
   Genes: (NZ_CP028918_1_1329977_1330735 or NZ_CP028918_1_3045748_3045026) and NZ_CP028918_1_1332590_1333384 and (NZ_CP028918_1_2343820_2345460 or NZ_CP028918_1_2760105_2757574 or NZ_CP028918_1_2904531_2902897 or NZ_CP028918_1_3047102_3045765)
Subsystem: arsenite oxidation I (respiratory)

1. Ferrocytochrome-c:oxygen oxidoreductase, EC 1.9.3.1
   4 H+ + O2 + 4 Cytochrome c2+ -> 2 H2O + 4 Cytochrome c3+  (cytosol)
   Genes: (NZ_CP028918_1_1329977_1330735 or NZ_CP028918_1_3045748_3045026) and NZ_CP028918_1_1332590_1333384 and (NZ_CP028918_1_2343820_2345460 or NZ_CP028918_1_2760105_2757574 or NZ_CP028918_1_2904531_2902897 or NZ_CP028918_1_3047102_3045765)
Subsystem: arsenite to oxygen electron transfer (via azurin)

1. Ferrocytochrome-c:oxygen oxidoreductase, EC 1.9.3.1
   4 H+ + O2 + 4 Cytochrome c2+ -> 2 H2O + 4 Cytochrome c3+  (cytosol)
   Genes: (NZ_CP028918_1_1329977_1330735 or NZ_CP028918_1_3045748_3045026) and NZ_CP028918_1_1332590_1333384 and (NZ_CP028918_1_2343820_2345460 or NZ_CP028918_1_2760105_2757574 or NZ_CP028918_1_2904531_2902897 or NZ_CP028918_1_3047102_3045765)
2. Ferredoxin:NADP+ oxidoreductase, EC 1.18.1.2, 1.6.7.1
   H+ + NADP + 2 Reducedferredoxin -> NADPH + 2 Oxidizedferredoxin  (cytosol)
   Genes: NZ_CP028918_1_1995801_1996610
Subsystem: NADPH to cytochrome c oxidase via plastocyanin

1. porphobilinogen:(4-[2-carboxyethyl]-3-[carboxymethyl]pyrrol-2-yl)methyltransferase (hydrolysing), EC 2.5.1.61, 4.3.1.8
   H2O + 4 Porphobilinogen -> 4 NH3 + Hydroxymethylbilane  (cytosol)
   Genes: NZ_CP028918_1_3032265_3033149
Subsystem: dipyrromethane cofactor biosynthesis

1. ATP phosphohydrolase (protein-secreting), EC 7.1.2.2, 3.6.3.14
   H2O + ATP -> Phosphate + H+ + ADP  (cytosol)
   Genes: NZ_CP028918_1_3313192_3311657 or NZ_CP028918_1_2330480_2329434 or NZ_CP028918_1_2376859_2375867 or NZ_CP028918_1_2503734_2502805 or NZ_CP028918_1_2524632_2525717 or NZ_CP028918_1_469395_470141 or NZ_CP028918_1_719633_720517 or NZ_CP028919_1_178914_180533
2. ATP phosphohydrolase (lipopolysaccharide-exporting), EC 7.5.2.5, 3.6.3.39
   H2O [cytosol] + ATP [cytosol] + kdo2-lipid a [cytosol] -> Phosphate [cytosol] + H+ [cytosol] + ADP [cytosol] + kdo2-lipid a [extracellular space]
   Genes: NZ_CP028919_1_178914_180533
Subsystem: PWY2B4Q-9

1. ATP phosphohydrolase (protein-secreting), EC 7.1.2.2, 3.6.3.14
   H2O + ATP -> Phosphate + H+ + ADP  (cytosol)
   Genes: NZ_CP028918_1_3313192_3311657 or NZ_CP028918_1_2330480_2329434 or NZ_CP028918_1_2376859_2375867 or NZ_CP028918_1_2503734_2502805 or NZ_CP028918_1_2524632_2525717 or NZ_CP028918_1_469395_470141 or NZ_CP028918_1_719633_720517 or NZ_CP028919_1_178914_180533
2. ATP phosphohydrolase (ferric-ion-transporting), EC 3.6.3.30, 7.2.2.e
   H2O [cytosol] + ATP [cytosol] + fe3 [extracellular space] -> Phosphate [cytosol] + H+ [cytosol] + fe3 [cytosol] + ADP [cytosol]
   Genes: NZ_CP028918_1_1199357_1200613 or NZ_CP028918_1_1221109_1221936 or NZ_CP028918_1_1860281_1857909 or NZ_CP028918_1_2053715_2052111 or NZ_CP028918_1_2310734_2309019 or NZ_CP028918_1_2709529_2707739 or NZ_CP028918_1_3391692_3391132 or NZ_CP028918_1_880116_879403 or NZ_CP028920_1_152292_153194
Subsystem: arsenate detoxification III (mycothiol)

1. ATP phosphohydrolase (protein-secreting), EC 7.1.2.2, 3.6.3.14
   H2O + ATP -> Phosphate + H+ + ADP  (cytosol)
   Genes: NZ_CP028918_1_3313192_3311657 or NZ_CP028918_1_2330480_2329434 or NZ_CP028918_1_2376859_2375867 or NZ_CP028918_1_2503734_2502805 or NZ_CP028918_1_2524632_2525717 or NZ_CP028918_1_469395_470141 or NZ_CP028918_1_719633_720517 or NZ_CP028919_1_178914_180533
Subsystem: oleandomycin activation/inactivation

1. ATP phosphohydrolase (protein-secreting), EC 7.1.2.2, 3.6.3.14
   H2O + ATP -> Phosphate + H+ + ADP  (cytosol)
   Genes: NZ_CP028918_1_3313192_3311657 or NZ_CP028918_1_2330480_2329434 or NZ_CP028918_1_2376859_2375867 or NZ_CP028918_1_2503734_2502805 or NZ_CP028918_1_2524632_2525717 or NZ_CP028918_1_469395_470141 or NZ_CP028918_1_719633_720517 or NZ_CP028919_1_178914_180533
Subsystem: poly(ribitol phosphate) wall teichoic acid biosynthesis I (B. subtilis)

1. ATP phosphohydrolase (protein-secreting), EC 7.1.2.2, 3.6.3.14
   H2O + ATP -> Phosphate + H+ + ADP  (cytosol)
   Genes: NZ_CP028918_1_3313192_3311657 or NZ_CP028918_1_2330480_2329434 or NZ_CP028918_1_2376859_2375867 or NZ_CP028918_1_2503734_2502805 or NZ_CP028918_1_2524632_2525717 or NZ_CP028918_1_469395_470141 or NZ_CP028918_1_719633_720517 or NZ_CP028919_1_178914_180533
Subsystem: poly(ribitol phosphate) wall teichoic acid biosynthesis II (S. aureus)

1. ATP phosphohydrolase (protein-secreting), EC 7.1.2.2, 3.6.3.14
   H2O + ATP -> Phosphate + H+ + ADP  (cytosol)
   Genes: NZ_CP028918_1_3313192_3311657 or NZ_CP028918_1_2330480_2329434 or NZ_CP028918_1_2376859_2375867 or NZ_CP028918_1_2503734_2502805 or NZ_CP028918_1_2524632_2525717 or NZ_CP028918_1_469395_470141 or NZ_CP028918_1_719633_720517 or NZ_CP028919_1_178914_180533
Subsystem: poly(3-O-beta-D-glucopyranosyl-N-acetylgalactosamine 1-phosphate) wall teichoic acid biosynthesis

1. ATP phosphohydrolase (protein-secreting), EC 7.1.2.2, 3.6.3.14
   H2O + ATP -> Phosphate + H+ + ADP  (cytosol)
   Genes: NZ_CP028918_1_3313192_3311657 or NZ_CP028918_1_2330480_2329434 or NZ_CP028918_1_2376859_2375867 or NZ_CP028918_1_2503734_2502805 or NZ_CP028918_1_2524632_2525717 or NZ_CP028918_1_469395_470141 or NZ_CP028918_1_719633_720517 or NZ_CP028919_1_178914_180533
2. ATP phosphohydrolase (ferric-ion-transporting), EC 3.6.3.30, 7.2.2.e
   H2O [cytosol] + ATP [cytosol] + fe3 [extracellular space] -> Phosphate [cytosol] + H+ [cytosol] + fe3 [cytosol] + ADP [cytosol]
   Genes: NZ_CP028918_1_1199357_1200613 or NZ_CP028918_1_1221109_1221936 or NZ_CP028918_1_1860281_1857909 or NZ_CP028918_1_2053715_2052111 or NZ_CP028918_1_2310734_2309019 or NZ_CP028918_1_2709529_2707739 or NZ_CP028918_1_3391692_3391132 or NZ_CP028918_1_880116_879403 or NZ_CP028920_1_152292_153194
Subsystem: arsenate detoxification II

1. ATP phosphohydrolase (protein-secreting), EC 7.1.2.2, 3.6.3.14
   H2O + ATP -> Phosphate + H+ + ADP  (cytosol)
   Genes: NZ_CP028918_1_3313192_3311657 or NZ_CP028918_1_2330480_2329434 or NZ_CP028918_1_2376859_2375867 or NZ_CP028918_1_2503734_2502805 or NZ_CP028918_1_2524632_2525717 or NZ_CP028918_1_469395_470141 or NZ_CP028918_1_719633_720517 or NZ_CP028919_1_178914_180533
2. ATP phosphohydrolase (ferric-ion-transporting), EC 3.6.3.30, 7.2.2.e
   H2O [cytosol] + ATP [cytosol] + fe3 [extracellular space] -> Phosphate [cytosol] + H+ [cytosol] + fe3 [cytosol] + ADP [cytosol]
   Genes: NZ_CP028918_1_1199357_1200613 or NZ_CP028918_1_1221109_1221936 or NZ_CP028918_1_1860281_1857909 or NZ_CP028918_1_2053715_2052111 or NZ_CP028918_1_2310734_2309019 or NZ_CP028918_1_2709529_2707739 or NZ_CP028918_1_3391692_3391132 or NZ_CP028918_1_880116_879403 or NZ_CP028920_1_152292_153194
Subsystem: roxarsone degradation I

1. ATP phosphohydrolase (protein-secreting), EC 7.1.2.2, 3.6.3.14
   H2O + ATP -> Phosphate + H+ + ADP  (cytosol)
   Genes: NZ_CP028918_1_3313192_3311657 or NZ_CP028918_1_2330480_2329434 or NZ_CP028918_1_2376859_2375867 or NZ_CP028918_1_2503734_2502805 or NZ_CP028918_1_2524632_2525717 or NZ_CP028918_1_469395_470141 or NZ_CP028918_1_719633_720517 or NZ_CP028919_1_178914_180533
2. ATP phosphohydrolase (lipopolysaccharide-exporting), EC 7.5.2.5, 3.6.3.39
   H2O [cytosol] + ATP [cytosol] + kdo2-lipid a [cytosol] -> Phosphate [cytosol] + H+ [cytosol] + ADP [cytosol] + kdo2-lipid a [extracellular space]
   Genes: NZ_CP028919_1_178914_180533
Subsystem: PWY-8421

1. ATP phosphohydrolase (protein-secreting), EC 7.1.2.2, 3.6.3.14
   H2O + ATP -> Phosphate + H+ + ADP  (cytosol)
   Genes: NZ_CP028918_1_3313192_3311657 or NZ_CP028918_1_2330480_2329434 or NZ_CP028918_1_2376859_2375867 or NZ_CP028918_1_2503734_2502805 or NZ_CP028918_1_2524632_2525717 or NZ_CP028918_1_469395_470141 or NZ_CP028918_1_719633_720517 or NZ_CP028919_1_178914_180533
2. ATP phosphohydrolase (lipopolysaccharide-exporting), EC 7.5.2.5, 3.6.3.39
   H2O [cytosol] + ATP [cytosol] + kdo2-lipid a [cytosol] -> Phosphate [cytosol] + H+ [cytosol] + ADP [cytosol] + kdo2-lipid a [extracellular space]
   Genes: NZ_CP028919_1_178914_180533
Subsystem: PWY-8422

1. ATP phosphohydrolase (protein-secreting), EC 7.1.2.2, 3.6.3.14
   H2O + ATP -> Phosphate + H+ + ADP  (cytosol)
   Genes: NZ_CP028918_1_3313192_3311657 or NZ_CP028918_1_2330480_2329434 or NZ_CP028918_1_2376859_2375867 or NZ_CP028918_1_2503734_2502805 or NZ_CP028918_1_2524632_2525717 or NZ_CP028918_1_469395_470141 or NZ_CP028918_1_719633_720517 or NZ_CP028919_1_178914_180533
2. ATP phosphohydrolase (lipopolysaccharide-exporting), EC 7.5.2.5, 3.6.3.39
   H2O [cytosol] + ATP [cytosol] + kdo2-lipid a [cytosol] -> Phosphate [cytosol] + H+ [cytosol] + ADP [cytosol] + kdo2-lipid a [extracellular space]
   Genes: NZ_CP028919_1_178914_180533
Subsystem: PWY-8423

1. ATP phosphohydrolase (protein-secreting), EC 7.1.2.2, 3.6.3.14
   H2O + ATP -> Phosphate + H+ + ADP  (cytosol)
   Genes: NZ_CP028918_1_3313192_3311657 or NZ_CP028918_1_2330480_2329434 or NZ_CP028918_1_2376859_2375867 or NZ_CP028918_1_2503734_2502805 or NZ_CP028918_1_2524632_2525717 or NZ_CP028918_1_469395_470141 or NZ_CP028918_1_719633_720517 or NZ_CP028919_1_178914_180533
Subsystem: poly(glycerol phosphate) wall teichoic acid biosynthesis

1. ATP phosphohydrolase (protein-secreting), EC 7.1.2.2, 3.6.3.14
   H2O + ATP -> Phosphate + H+ + ADP  (cytosol)
   Genes: NZ_CP028918_1_3313192_3311657 or NZ_CP028918_1_2330480_2329434 or NZ_CP028918_1_2376859_2375867 or NZ_CP028918_1_2503734_2502805 or NZ_CP028918_1_2524632_2525717 or NZ_CP028918_1_469395_470141 or NZ_CP028918_1_719633_720517 or NZ_CP028919_1_178914_180533
2. phosphate-transporting ATPase, EC 3.6.3.27, 3.A.1.7.-, 7.3.2.1
   H2O [cytosol] + ATP [cytosol] + Phosphate [extracellular space] -> 2 Phosphate [cytosol] + H+ [cytosol] + ADP [cytosol]
   Genes: NZ_CP028918_1_1634859_1633861 or NZ_CP028918_1_469395_470141 or NZ_CP028918_1_710068_708410
Subsystem: PI-ABC-TRANS

1. ATP phosphohydrolase (protein-secreting), EC 7.1.2.2, 3.6.3.14
   H2O + ATP -> Phosphate + H+ + ADP  (cytosol)
   Genes: NZ_CP028918_1_3313192_3311657 or NZ_CP028918_1_2330480_2329434 or NZ_CP028918_1_2376859_2375867 or NZ_CP028918_1_2503734_2502805 or NZ_CP028918_1_2524632_2525717 or NZ_CP028918_1_469395_470141 or NZ_CP028918_1_719633_720517 or NZ_CP028919_1_178914_180533
2. Na+ F1FO ATP synthase, EC 7.2.2.1, 3.6.3.15
   Phosphate [cytosol] + H+ [cytosol] + ADP [cytosol] + 4 Na+ [extracellular space] -> H2O [cytosol] + ATP [cytosol] + 4 Na+ [cytosol]
   Genes: NZ_CP028918_1_3310708_3309341 and NZ_CP028918_1_3313192_3311657
Subsystem: NA-F0F1ATPSYN

1. Fe2+:NAD+ oxidoreductase, EC 1.16.1.7
   2 fe3 + NADH -> H+ + 2 Fe2+ + NAD  (cytosol)
Subsystem: iron reduction and absorption

1. L-glutamate:NAD+ oxidoreductase (transaminating), EC 1.4.1.14
   NAD + 2 L-Glutamate <-> H+ + NADH + 2-Oxoglutarate + L-Glutamine  (cytosol)
   Genes: (NZ_CP028918_1_2115255_2113930 or NZ_CP028918_1_3501880_3503277) and NZ_CP028918_1_3504047_3508498
Subsystem: L-glutamate biosynthesis IV

1. glutathione:NAD+ oxidoreductase, EC 1.8.1.7, 1.6.4.2
   NAD + 2 GSH <-> H+ + NADH + Oxidized glutathione  (cytosol)
   Genes: NZ_CP028918_1_806377_807729
2. glutathione:NADP+ oxidoreductase, EC 1.8.1.7, 1.6.4.2
   2 GSH + NADP <-> H+ + Oxidized glutathione + NADPH  (cytosol)
   Genes: NZ_CP028918_1_806377_807729
Subsystem: glutathione-peroxide redox reactions

1. L-Glutamate:NADP+ oxidoreductase (transaminating), EC 1.4.1.13, 2.6.1.53
   H+ + 2-Oxoglutarate + L-Glutamine + NADPH -> 2 L-Glutamate + NADP  (cytosol)
   Genes: NZ_CP028918_1_3501880_3503277 and NZ_CP028918_1_3504083_3508498
Subsystem: L-glutamine degradation II

1. Urea amidohydrolase, EC 3.5.1.5
   H2O + 2 H+ + Urea -> CO2 + 2 NH3  (cytosol)
   Genes: NZ_CP028918_1_1091267_1093006
Subsystem: urea degradation II

1. carbonate hydro-lyase (carbon-dioxide-forming), EC 4.2.1.1
   H+ + H2CO3 <-> H2O + CO2  (cytosol)
   Genes: NZ_CP028918_1_1196366_1197541 and NZ_CP028918_1_1203695_1204690
Subsystem: cyanate degradation

1. carbonate hydro-lyase (carbon-dioxide-forming), EC 4.2.1.1
   H+ + H2CO3 <-> H2O + CO2  (cytosol)
   Genes: NZ_CP028918_1_1196366_1197541 and NZ_CP028918_1_1203695_1204690
2. phosphate:oxaloacetate carboxy-lyase (adding phosphate;phosphoenolpyruvate-forming), EC 4.1.1.31
   H2O + CO2 + Phosphoenolpyruvate -> Phosphate + H+ + Oxaloacetate  (cytosol)
Subsystem: CO2 fixation into oxaloacetate (anaplerotic)

1. ATP:nicotinamide-nucleotide adenylyltransferase, EC 2.7.7.18
   ATP + Nicotinamide ribonucleotide <-> PPi + NAD  (cytosol)
   Genes: NZ_CP028918_1_3231070_3230516
2. ATP:nicotinamide-nucleotide adenylyltransferase, EC 2.7.7.18
   ATP + Nicotinate ribonucleotide <-> PPi + Deamido-NAD  (cytosol)
   Genes: NZ_CP028918_1_3231070_3230516
Subsystem: NAD biosynthesis III (from nicotinamide)

1. ATP:nicotinamide-nucleotide adenylyltransferase, EC 2.7.7.18
   ATP + Nicotinamide ribonucleotide <-> PPi + NAD  (cytosol)
   Genes: NZ_CP028918_1_3231070_3230516
2. ATP:nicotinamide-nucleotide adenylyltransferase, EC 2.7.7.18
   ATP + Nicotinate ribonucleotide <-> PPi + Deamido-NAD  (cytosol)
   Genes: NZ_CP028918_1_3231070_3230516
Subsystem: NAD salvage pathway IV (from nicotinamide riboside)

1. Carbon-dioxide:ammonia ligase (ADP-forming,carbamate-phosphorylating), EC 6.3.4.16, 2.7.2.5
   H2O + CO2 + NH3 + 2 ATP -> Phosphate + 3 H+ + 2 ADP + Carbamoylphosphate  (cytosol)
   Genes: NZ_CP028918_1_2671439_2674762
Subsystem: guadinomine B biosynthesis

1. ATP:riboflavin 5'-phosphotransferase, EC 2.7.1.26
   Riboflavin + ATP -> H+ + ADP + FMN  (cytosol)
2. ATP:FMN adenylyltransferase, EC 2.7.7.2
   ATP + FMN <-> PPi + FAD  (cytosol)
Subsystem: flavin biosynthesis IV (mammalian)

1. ATP:L-methionine S-adenosyltransferase, EC 2.5.1.6, 2.4.2.13
   H2O + ATP + L-Methionine -> PPi + Phosphate + H+ + S-Adenosyl-L-methionine  (cytosol)
   Genes: NZ_CP028918_1_634775_635938
2. ATP:L-selenomethione S-adenosyltransferase, EC 2.5.1.6, 2.4.2.13
   H2O + ATP + Selenomethionine -> PPi + Phosphate + H+ + Se-Adenosylselenomethionine  (cytosol)
   Genes: NZ_CP028918_1_634775_635938
Subsystem: ethylene biosynthesis I (plants)

1. ATP:L-methionine S-adenosyltransferase, EC 2.5.1.6, 2.4.2.13
   H2O + ATP + L-Methionine -> PPi + Phosphate + H+ + S-Adenosyl-L-methionine  (cytosol)
   Genes: NZ_CP028918_1_634775_635938
2. ATP:L-selenomethione S-adenosyltransferase, EC 2.5.1.6, 2.4.2.13
   H2O + ATP + Selenomethionine -> PPi + Phosphate + H+ + Se-Adenosylselenomethionine  (cytosol)
   Genes: NZ_CP028918_1_634775_635938
Subsystem: L-methionine degradation I (to L-homocysteine)

1. ATP:L-methionine S-adenosyltransferase, EC 2.5.1.6, 2.4.2.13
   H2O + ATP + L-Methionine -> PPi + Phosphate + H+ + S-Adenosyl-L-methionine  (cytosol)
   Genes: NZ_CP028918_1_634775_635938
2. ATP:L-selenomethione S-adenosyltransferase, EC 2.5.1.6, 2.4.2.13
   H2O + ATP + Selenomethionine -> PPi + Phosphate + H+ + Se-Adenosylselenomethionine  (cytosol)
   Genes: NZ_CP028918_1_634775_635938
Subsystem: 2'-deoxymugineic acid phytosiderophore biosynthesis

1. ATP:L-methionine S-adenosyltransferase, EC 2.5.1.6, 2.4.2.13
   H2O + ATP + L-Methionine -> PPi + Phosphate + H+ + S-Adenosyl-L-methionine  (cytosol)
   Genes: NZ_CP028918_1_634775_635938
2. ATP:L-selenomethione S-adenosyltransferase, EC 2.5.1.6, 2.4.2.13
   H2O + ATP + Selenomethionine -> PPi + Phosphate + H+ + Se-Adenosylselenomethionine  (cytosol)
   Genes: NZ_CP028918_1_634775_635938
Subsystem: S-adenosyl-L-methionine biosynthesis

1. AMP phosphoribohydrolase, EC 3.2.2.4
   H2O + AMP -> ribose-5-phosphate + Adenine  (cytosol)
   Genes: NZ_CP028918_1_3528970_3530379
2. AMP phosphoribohydrolase, EC 3.2.2.4
   H2O + AMP -> Adenine + alpha-D-Ribose 5-phosphate  (cytosol)
   Genes: NZ_CP028918_1_3528970_3530379
Subsystem: adenosine nucleotides degradation III

1. ATP:adenosine 5'-phosphotransferase, EC 2.7.1.74
   ATP + Adenosine -> H+ + ADP + AMP  (cytosol)
Subsystem: adenine and adenosine salvage VI

1. Pyruvaldehyde:NAD+ oxidoreductase, EC 1.2.1.22
   H2O + NAD + 2-Oxopropanal -> 2 H+ + Pyruvate + NADH  (cytosol)
   Genes: NZ_CP028918_1_1433937_1432510 or NZ_CP028918_1_2025746_2024340 or NZ_CP028918_1_2453730_2452324 or NZ_CP028918_1_3376311_3377729 or NZ_CP028918_1_498080_499537 or NZ_CP028918_1_542245_540866 or NZ_CP028918_1_722600_724018
2. (S)-lactaldehyde:NAD+ oxidoreductase, EC 1.2.1.21
   H2O + NAD + L-Lactaldehyde -> 2 H+ + NADH + L-Lactate  (cytosol)
   Genes: NZ_CP028918_1_1433937_1432510 or NZ_CP028918_1_2025746_2024340 or NZ_CP028918_1_2453730_2452324 or NZ_CP028918_1_3376311_3377729 or NZ_CP028918_1_498080_499537 or NZ_CP028918_1_542245_540866 or NZ_CP028918_1_722600_724018
Subsystem: L-lactaldehyde degradation (aerobic)

1. Pyruvaldehyde:NAD+ oxidoreductase, EC 1.2.1.22
   H2O + NAD + 2-Oxopropanal -> 2 H+ + Pyruvate + NADH  (cytosol)
   Genes: NZ_CP028918_1_1433937_1432510 or NZ_CP028918_1_2025746_2024340 or NZ_CP028918_1_2453730_2452324 or NZ_CP028918_1_3376311_3377729 or NZ_CP028918_1_498080_499537 or NZ_CP028918_1_542245_540866 or NZ_CP028918_1_722600_724018
2. (R)-Lactaldehyde:NAD+ 2-oxidoreductase, EC 1.2.1.47
   H2O + NAD + D-Lactaldehyde -> 2 H+ + NADH + D-Lactate  (cytosol)
   Genes: NZ_CP028918_1_1433931_1432528 or NZ_CP028918_1_2025758_2024346 or NZ_CP028918_1_2453730_2452324 or NZ_CP028918_1_3376323_3377738 or NZ_CP028918_1_542245_540866 or NZ_CP028918_1_722600_724018
Subsystem: methylglyoxal degradation VII

1. (S)-malate:NAD+ oxidoreductase (decarboxylating), EC 1.1.1.38
   NAD + L-Malate -> CO2 + Pyruvate + NADH  (cytosol)
   Genes: NZ_CP028918_1_2770724_2771890
2. oxaloacetate carboxy-lyase (pyruvate-forming), EC 1.1.1.40
   H+ + Oxaloacetate -> CO2 + Pyruvate  (cytosol)
   Genes: NZ_CP028918_1_889833_886393 or NZ_CP028918_1_2770679_2771884
Subsystem: L-malate degradation II

1. (R)-Malate:NAD+ oxidoreductase (decarboxylating), EC 1.1.1.83
   NAD + D-Malate -> CO2 + Pyruvate + NADH  (cytosol)
Subsystem: D-malate degradation

1. acetaldehyde:NAD+ oxidoreductase (CoA-acetylating), EC 1.2.1.10
   NAD + CoA + Acetaldehyde <-> H+ + NADH + Acetyl-CoA  (cytosol)
2. butanal:NAD+ oxidoreductase (CoA-acylating), EC 1.2.1.10
   NAD + CoA + Butanal <-> H+ + NADH + Butyryl-CoA  (cytosol)
Subsystem: 2-hydroxypenta-2,4-dienoate degradation

1. acetaldehyde:NAD+ oxidoreductase (CoA-acetylating), EC 1.2.1.10
   NAD + CoA + Acetaldehyde <-> H+ + NADH + Acetyl-CoA  (cytosol)
2. butanal:NAD+ oxidoreductase (CoA-acylating), EC 1.2.1.10
   NAD + CoA + Butanal <-> H+ + NADH + Butyryl-CoA  (cytosol)
Subsystem: triethylamine degradation

1. acetaldehyde:NAD+ oxidoreductase (CoA-acetylating), EC 1.2.1.10
   NAD + CoA + Acetaldehyde <-> H+ + NADH + Acetyl-CoA  (cytosol)
2. butanal:NAD+ oxidoreductase (CoA-acylating), EC 1.2.1.10
   NAD + CoA + Butanal <-> H+ + NADH + Butyryl-CoA  (cytosol)
Subsystem: sulfoacetaldehyde degradation IV

1. Acetate:CoA ligase (ADP-forming), EC 6.2.1.13
   ATP + CoA + Acetate <-> Phosphate + ADP + Acetyl-CoA  (cytosol)
2. Propanoate:CoA ligase (ADP-forming), EC 6.2.1.13
   ATP + CoA + Propionate <-> Phosphate + ADP + Propionyl-CoA  (cytosol)
Subsystem: acetate and ATP formation from acetyl-CoA II

1. Acetate:CoA ligase (ADP-forming), EC 6.2.1.13
   ATP + CoA + Acetate <-> Phosphate + ADP + Acetyl-CoA  (cytosol)
2. Propanoate:CoA ligase (ADP-forming), EC 6.2.1.13
   ATP + CoA + Propionate <-> Phosphate + ADP + Propionyl-CoA  (cytosol)
Subsystem: methoxylated aromatic compound degradation II

1. acetyl-CoA:phosphate acetyltransferase, EC 2.3.1.8
   Phosphate + Acetyl-CoA <-> CoA + Acetylphosphate  (cytosol)
2. ATP:acetate phosphotransferase, EC 2.7.2.1
   ATP + Acetate <-> ADP + Acetylphosphate  (cytosol)
   Genes: NZ_CP028918_1_2435660_2434566
Subsystem: acetate and ATP formation from acetyl-CoA I

1. acetyl-CoA:phosphate acetyltransferase, EC 2.3.1.8
   Phosphate + Acetyl-CoA <-> CoA + Acetylphosphate  (cytosol)
2. acetyl-phosphate:sulfite S-acetyltransferase (acyl-phosphate hydrolysing, 2-oxoethyl-forming), EC 2.3.3.15, 4.4.1.12
   Phosphate + Sulfoacetaldehyde -> Acetylphosphate + Sulfite  (cytosol)
   Genes: NZ_CP028918_1_2438178_2436454
Subsystem: sulfoacetaldehyde degradation I

1. acetyl-CoA:phosphate acetyltransferase, EC 2.3.1.8
   Phosphate + Acetyl-CoA <-> CoA + Acetylphosphate  (cytosol)
2. ATP:acetate phosphotransferase, EC 2.7.2.1
   ATP + Acetate <-> ADP + Acetylphosphate  (cytosol)
   Genes: NZ_CP028918_1_2435660_2434566
Subsystem: pyruvate fermentation to acetate II

1. L-Glutamate:NAD+ oxidoreductase (deaminating), EC 1.4.1.3
   H2O + NAD + L-Glutamate <-> H+ + NH3 + NADH + 2-Oxoglutarate  (cytosol)
2. (R)-Lactate:NAD+ oxidoreductase, EC 1.1.1.28
   NAD + D-Lactate <-> H+ + Pyruvate + NADH  (cytosol)
Subsystem: L-alanine degradation II (to D-lactate)

1. L-Glutamate:NAD+ oxidoreductase (deaminating), EC 1.4.1.3
   H2O + NAD + L-Glutamate <-> H+ + NH3 + NADH + 2-Oxoglutarate  (cytosol)
Subsystem: L-glutamate degradation I

1. L-Glutamate:NAD+ oxidoreductase (deaminating), EC 1.4.1.3
   H2O + NAD + L-Glutamate <-> H+ + NH3 + NADH + 2-Oxoglutarate  (cytosol)
2. L-Glutamate:NADP+ oxidoreductase (deaminating), EC 1.4.1.4
   H2O + L-Glutamate + NADP <-> H+ + NH3 + 2-Oxoglutarate + NADPH  (cytosol)
   Genes: NZ_CP028918_1_3501880_3503277 and NZ_CP028918_1_3504083_3508498
Subsystem: L-glutamate biosynthesis II

1. L-Glutamate:NAD+ oxidoreductase (deaminating), EC 1.4.1.3
   H2O + NAD + L-Glutamate <-> H+ + NH3 + NADH + 2-Oxoglutarate  (cytosol)
2. L-Glutamate:NADP+ oxidoreductase (deaminating), EC 1.4.1.4
   H2O + L-Glutamate + NADP <-> H+ + NH3 + 2-Oxoglutarate + NADPH  (cytosol)
   Genes: NZ_CP028918_1_3501880_3503277 and NZ_CP028918_1_3504083_3508498
Subsystem: L-glutamate degradation X

1. L-Glutamate:NAD+ oxidoreductase (deaminating), EC 1.4.1.3
   H2O + NAD + L-Glutamate <-> H+ + NH3 + NADH + 2-Oxoglutarate  (cytosol)
Subsystem: ethene biosynthesis IV (engineered)

1. L-Glutamate:NADP+ oxidoreductase (deaminating), EC 1.4.1.4
   H2O + L-Glutamate + NADP <-> H+ + NH3 + 2-Oxoglutarate + NADPH  (cytosol)
   Genes: NZ_CP028918_1_3501880_3503277 and NZ_CP028918_1_3504083_3508498
Subsystem: L-glutamate biosynthesis III

1. L-Glutamine amidohydrolase, EC 3.5.1.38, 3.5.1.2
   H2O + L-Glutamine -> NH3 + L-Glutamate  (cytosol)
   Genes: NZ_CP028918_1_2410979_2410332
2. D-Glutamine amidohydrolase, EC 3.5.1.38, 3.5.1.2
   H2O + D-Glutamine -> NH3 + D-Glutamate  (cytosol)
   Genes: NZ_CP028918_1_2410979_2410332
Subsystem: L-glutamine degradation I

1. L-Glutamine amidohydrolase, EC 3.5.1.38, 3.5.1.2
   H2O + L-Glutamine -> NH3 + L-Glutamate  (cytosol)
   Genes: NZ_CP028918_1_2410979_2410332
2. D-Glutamine amidohydrolase, EC 3.5.1.38, 3.5.1.2
   H2O + D-Glutamine -> NH3 + D-Glutamate  (cytosol)
   Genes: NZ_CP028918_1_2410979_2410332
Subsystem: L-glutamate biosynthesis I

1. 5-Dehydro-4-deoxy-D-glucarate hydro-lyase (decarboxylating), EC 4.2.1.41
   H+ + 5-Dehydro-4-deoxy-D-glucarate -> H2O + CO2 + 2,5-Dioxopentanoate  (cytosol)
2. 2,5-dioxopentanoate:NADP+ 5-oxidoreductase, EC 1.2.1.3, 1.1.1.70
   H2O + NADP + 2,5-Dioxopentanoate <-> 2 H+ + 2-Oxoglutarate + NADPH  (cytosol)
   Genes: NZ_CP028918_1_1433937_1432510 or NZ_CP028918_1_2025746_2024340 or NZ_CP028918_1_2453736_2452306 or NZ_CP028918_1_3376323_3377738 or NZ_CP028918_1_498098_499525 or NZ_CP028918_1_542245_540866 or NZ_CP028918_1_722600_724018
Subsystem: D-glucarate degradation II

1. 2-Dehydro-3-deoxy-L-arabinonate hydro-lyase, EC 4.2.1.43
   2-Dehydro-3-deoxy-L-pentonate -> H2O + 2,5-Dioxopentanoate  (cytosol)
   Genes: NZ_CP028918_1_2881455_2882402
2. 2,5-dioxopentanoate:NADP+ 5-oxidoreductase, EC 1.2.1.3, 1.1.1.70
   H2O + NADP + 2,5-Dioxopentanoate <-> 2 H+ + 2-Oxoglutarate + NADPH  (cytosol)
   Genes: NZ_CP028918_1_1433937_1432510 or NZ_CP028918_1_2025746_2024340 or NZ_CP028918_1_2453736_2452306 or NZ_CP028918_1_3376323_3377738 or NZ_CP028918_1_498098_499525 or NZ_CP028918_1_542245_540866 or NZ_CP028918_1_722600_724018
Subsystem: L-lyxonate degradation

1. acetyl-CoA:2-oxoglutarate C-acetyltransferase (thioester-hydrolysing, carboxymethyl forming), EC 2.3.3.14, 4.1.3.21
   H+ + CoA + Homocitrate <-> H2O + 2-Oxoglutarate + Acetyl-CoA  (cytosol)
Subsystem: FeMo cofactor biosynthesis

1. oxalate:oxygen oxidoreductase, EC 1.2.3.4
   2 H+ + O2 + Oxalate -> 2 CO2 + H2O2  (cytosol)
   Genes: NZ_CP028918_1_3310708_3309341
Subsystem: oxalate degradation IV

1. UDP-glucose:NAD+ 6-oxidoreductase, EC 1.1.1.22
   H2O + 2 NAD + UDP-glucose <-> 3 H+ + 2 NADH + UDPglucuronate  (cytosol)
   Genes: NZ_CP028918_1_702587_701286
Subsystem: UDP-alpha-D-glucuronate biosynthesis (from UDP-glucose)

1. UDP-glucose:NAD+ 6-oxidoreductase, EC 1.1.1.22
   H2O + 2 NAD + UDP-glucose <-> 3 H+ + 2 NADH + UDPglucuronate  (cytosol)
   Genes: NZ_CP028918_1_702587_701286
2. UDP-N-acetyl-D-glucosamine 4-epimerase, EC 5.1.3.2
   UDP-N-acetylglucosamine <-> UDP-N-acetyl-D-galactosamine  (cytosol)
   Genes: NZ_CP028918_1_704330_705280
Subsystem: teichuronic acid biosynthesis (B. subtilis 168)

1. ATP:acetate phosphotransferase, EC 2.7.2.1
   ATP + Acetate <-> ADP + Acetylphosphate  (cytosol)
   Genes: NZ_CP028918_1_2435660_2434566
Subsystem: glycine degradation (Stickland reaction)

1. (3S)-citryl-CoA oxaloacetate-lyase (acetyl-CoA-forming), EC 4.1.3.34
   (3S)-Citryl-CoA <-> H+ + Acetyl-CoA + Oxaloacetate  (cytosol)
2. 1-hydroxyphenazine synthase, EC 1.3.8.13
   H+ + O2 + NADH + phenazine-1-carboxylic acid <-> H2O + CO2 + NAD + 1-hydroxyphenazine  (cytosol)
Subsystem: citrate degradation

1. L-Alanine:glyoxylate aminotransferase, EC 2.6.1.44
   Glyoxalate + L-Alanine -> Pyruvate + Glycine  (cytosol)
   Genes: NZ_CP028918_1_1594012_1595223 or NZ_CP028918_1_196178_195021 or NZ_CP028918_1_2354171_2353065 or NZ_CP028918_1_3342936_3344147
Subsystem: glycine biosynthesis III

1. L-Alanine:NAD+ oxidoreductase (deaminating), EC 1.4.1.1
   H2O + NAD + L-Alanine -> H+ + Pyruvate + NH3 + NADH  (cytosol)
   Genes: NZ_CP028918_1_3072268_3073380
Subsystem: L-alanine degradation IV

1. alanine racemase, EC 5.1.1.10, 5.1.1.1
   L-Alanine <-> D-Alanine  (cytosol)
   Genes: NZ_CP028918_1_2013497_2014519
Subsystem: L-alanine degradation I

1. alanine racemase, EC 5.1.1.10, 5.1.1.1
   L-Alanine <-> D-Alanine  (cytosol)
   Genes: NZ_CP028918_1_2013497_2014519
Subsystem: ansatrienin biosynthesis

1. alanine racemase, EC 5.1.1.10, 5.1.1.1
   L-Alanine <-> D-Alanine  (cytosol)
   Genes: NZ_CP028918_1_2013497_2014519
Subsystem: PWY-8072

1. UDP-N-acetyl-D-glucosamine 4-epimerase, EC 5.1.3.2
   UDP-N-acetylglucosamine <-> UDP-N-acetyl-D-galactosamine  (cytosol)
   Genes: NZ_CP028918_1_704330_705280
Subsystem: UDP-N-acetyl-D-galactosamine biosynthesis I

1. GTP 7,8-8,9-dihydrolase (diphosphate-forming), EC 3.5.4.25
   3 H2O + GTP -> PPi + 3 H+ + Formate + 2,5-Diamino-6-(5'-phosphoribosylamino)-4-pyrimidineone  (cytosol)
   Genes: NZ_CP028918_1_2221072_2219987
2. 2-amino-4-hydroxy-6-(D-erythro-1,2,3-trihydroxypropyl)-7,8-dihydropteridine glycolaldehyde-lyase, EC 4.1.2.25
   Dihydroneopterin -> Glycolaldehyde + 6-hydroxymethyl dihydropterin  (cytosol)
Subsystem: 6-hydroxymethyl-dihydropterin diphosphate biosynthesis III (Chlamydia)

1. L-lysine carboxy-lyase (cadaverine-forming), EC 4.1.1.18
   H+ + L-Lysine -> CO2 + Cadaverine  (cytosol)
Subsystem: aminopropylcadaverine biosynthesis

1. L-lysine carboxy-lyase (cadaverine-forming), EC 4.1.1.18
   H+ + L-Lysine -> CO2 + Cadaverine  (cytosol)
Subsystem: PWY0-1601

1. L-lysine carboxy-lyase (cadaverine-forming), EC 4.1.1.18
   H+ + L-Lysine -> CO2 + Cadaverine  (cytosol)
Subsystem: lupanine biosynthesis

1. L-lysine carboxy-lyase (cadaverine-forming), EC 4.1.1.18
   H+ + L-Lysine -> CO2 + Cadaverine  (cytosol)
Subsystem: desferrioxamine E biosynthesis

1. L-lysine carboxy-lyase (cadaverine-forming), EC 4.1.1.18
   H+ + L-Lysine -> CO2 + Cadaverine  (cytosol)
Subsystem: desferrioxamine B biosynthesis

1. L-lysine carboxy-lyase (cadaverine-forming), EC 4.1.1.18
   H+ + L-Lysine -> CO2 + Cadaverine  (cytosol)
Subsystem: bisucaberin biosynthesis

1. ATP:L-aspartate 4-phosphotransferase, EC 2.7.2.4
   ATP + L-Aspartate <-> ADP + 4-Phospho-L-aspartate  (cytosol)
   Genes: NZ_CP028918_1_2387166_2388395
2. L-Aspartate-4-semialdehyde:NADP+ oxidoreductase (phosphorylating), EC 1.2.1.11
   Phosphate + NADP + L-Aspartate4-semialdehyde <-> H+ + NADPH + 4-Phospho-L-aspartate  (cytosol)
   Genes: NZ_CP028918_1_205727_204735
Subsystem: ectoine biosynthesis

1. ATP:L-aspartate 4-phosphotransferase, EC 2.7.2.4
   ATP + L-Aspartate <-> ADP + 4-Phospho-L-aspartate  (cytosol)
   Genes: NZ_CP028918_1_2387166_2388395
2. L-Aspartate-4-semialdehyde:NADP+ oxidoreductase (phosphorylating), EC 1.2.1.11
   Phosphate + NADP + L-Aspartate4-semialdehyde <-> H+ + NADPH + 4-Phospho-L-aspartate  (cytosol)
   Genes: NZ_CP028918_1_205727_204735
Subsystem: 3-dehydroquinate biosynthesis II (archaea)

1. ATP:L-aspartate 4-phosphotransferase, EC 2.7.2.4
   ATP + L-Aspartate <-> ADP + 4-Phospho-L-aspartate  (cytosol)
   Genes: NZ_CP028918_1_2387166_2388395
2. L-Aspartate-4-semialdehyde:NADP+ oxidoreductase (phosphorylating), EC 1.2.1.11
   Phosphate + NADP + L-Aspartate4-semialdehyde <-> H+ + NADPH + 4-Phospho-L-aspartate  (cytosol)
   Genes: NZ_CP028918_1_205727_204735
Subsystem: spermidine biosynthesis II

1. ATP:L-aspartate 4-phosphotransferase, EC 2.7.2.4
   ATP + L-Aspartate <-> ADP + 4-Phospho-L-aspartate  (cytosol)
   Genes: NZ_CP028918_1_2387166_2388395
2. L-Aspartate-4-semialdehyde:NADP+ oxidoreductase (phosphorylating), EC 1.2.1.11
   Phosphate + NADP + L-Aspartate4-semialdehyde <-> H+ + NADPH + 4-Phospho-L-aspartate  (cytosol)
   Genes: NZ_CP028918_1_205727_204735
Subsystem: norspermidine biosynthesis

1. ATP:L-aspartate 4-phosphotransferase, EC 2.7.2.4
   ATP + L-Aspartate <-> ADP + 4-Phospho-L-aspartate  (cytosol)
   Genes: NZ_CP028918_1_2387166_2388395
2. L-Aspartate-4-semialdehyde:NADP+ oxidoreductase (phosphorylating), EC 1.2.1.11
   Phosphate + NADP + L-Aspartate4-semialdehyde <-> H+ + NADPH + 4-Phospho-L-aspartate  (cytosol)
   Genes: NZ_CP028918_1_205727_204735
Subsystem: grixazone biosynthesis

1. ATP:L-aspartate 4-phosphotransferase, EC 2.7.2.4
   ATP + L-Aspartate <-> ADP + 4-Phospho-L-aspartate  (cytosol)
   Genes: NZ_CP028918_1_2387166_2388395
2. L-Aspartate-4-semialdehyde:NADP+ oxidoreductase (phosphorylating), EC 1.2.1.11
   Phosphate + NADP + L-Aspartate4-semialdehyde <-> H+ + NADPH + 4-Phospho-L-aspartate  (cytosol)
   Genes: NZ_CP028918_1_205727_204735
Subsystem: L-methionine biosynthesis IV

1. ATP:L-aspartate 4-phosphotransferase, EC 2.7.2.4
   ATP + L-Aspartate <-> ADP + 4-Phospho-L-aspartate  (cytosol)
   Genes: NZ_CP028918_1_2387166_2388395
2. L-Aspartate-4-semialdehyde:NADP+ oxidoreductase (phosphorylating), EC 1.2.1.11
   Phosphate + NADP + L-Aspartate4-semialdehyde <-> H+ + NADPH + 4-Phospho-L-aspartate  (cytosol)
   Genes: NZ_CP028918_1_205727_204735
Subsystem: cremeomycin biosynthesis

1. ATP:L-aspartate 4-phosphotransferase, EC 2.7.2.4
   ATP + L-Aspartate <-> ADP + 4-Phospho-L-aspartate  (cytosol)
   Genes: NZ_CP028918_1_2387166_2388395
2. L-Aspartate-4-semialdehyde:NADP+ oxidoreductase (phosphorylating), EC 1.2.1.11
   Phosphate + NADP + L-Aspartate4-semialdehyde <-> H+ + NADPH + 4-Phospho-L-aspartate  (cytosol)
   Genes: NZ_CP028918_1_205727_204735
Subsystem: PWY-6559-2

1. L-Aspartate ammonia-lyase, EC 4.3.1.1
   L-Aspartate -> NH3 + Fumarate  (cytosol)
   Genes: NZ_CP028918_1_2397657_2399033
Subsystem: PWY-8419

1. glutathione gamma-glutamylaminopeptidase, EC 3.4.19.13
   H2O + GSH -> L-Glutamate + Cys-Gly  (cytosol)
Subsystem: leukotriene biosynthesis

1. glutathione gamma-glutamylaminopeptidase, EC 3.4.19.13
   H2O + GSH -> L-Glutamate + Cys-Gly  (cytosol)
Subsystem: S-(6-hydroxy-4-methylhexan-4-yl)-L-cysteinylglycine biosynthesis

1. glutathione gamma-glutamylaminopeptidase, EC 3.4.19.13
   H2O + GSH -> L-Glutamate + Cys-Gly  (cytosol)
Subsystem: peptido-conjugates in tissue regeneration biosynthesis

1. gamma-L-Glutamyl-L-cysteine:glycine ligase (ADP-forming), EC 6.3.2.3
   ATP + Glycine + gamma-Glutamylcysteine -> Phosphate + H+ + ADP + GSH  (cytosol)
   Genes: NZ_CP028918_1_3096581_3095646
Subsystem: glutathione biosynthesis

1. gamma-L-Glutamyl-L-cysteine:glycine ligase (ADP-forming), EC 6.3.2.3
   ATP + Glycine + gamma-Glutamylcysteine -> Phosphate + H+ + ADP + GSH  (cytosol)
   Genes: NZ_CP028918_1_3096581_3095646
Subsystem: ophthalmate biosynthesis

1. ATP:sulfate adenylyltransferase, EC 2.7.7.4
   ATP + Sulfate <-> PPi + APS  (cytosol)
   Genes: NZ_CP028918_1_3288138_3289211
2. ATP:selenate adenylyltransferase, EC 2.7.7.4
   ATP + Selenate -> PPi + H+ + Adenylylselenate  (cytosol)
   Genes: NZ_CP028918_1_3288138_3289211
Subsystem: dissimilatory sulfate reduction I (to hydrogen sufide))

1. ATP:sulfate adenylyltransferase, EC 2.7.7.4
   ATP + Sulfate <-> PPi + APS  (cytosol)
   Genes: NZ_CP028918_1_3288138_3289211
2. ATP:selenate adenylyltransferase, EC 2.7.7.4
   ATP + Selenate -> PPi + H+ + Adenylylselenate  (cytosol)
   Genes: NZ_CP028918_1_3288138_3289211
Subsystem: sulfite oxidation III

1. ATP:riboflavin 5'-phosphotransferase, EC 2.7.1.26
   Riboflavin + ATP -> H+ + ADP + FMN  (cytosol)
Subsystem: roseoflavin biosynthesis

1. L-Arginine amidinohydrolase, EC 3.5.3.1
   H2O + L-Arginine -> Urea + Ornithine  (cytosol)
   Genes: NZ_CP028918_1_1945066_1945980
Subsystem: L-arginine degradation VII (arginase 3 pathway)

1. L-Arginine amidinohydrolase, EC 3.5.3.1
   H2O + L-Arginine -> Urea + Ornithine  (cytosol)
   Genes: NZ_CP028918_1_1945066_1945980
Subsystem: canavanine degradation

1. L-Arginine amidinohydrolase, EC 3.5.3.1
   H2O + L-Arginine -> Urea + Ornithine  (cytosol)
   Genes: NZ_CP028918_1_1945066_1945980
Subsystem: putrescine biosynthesis III

1. acetyl-CoA:L-serine O-acetyltransferase, EC 2.3.1.30
   Acetyl-CoA + L-Serine -> CoA + O-Acetyl-L-serine  (cytosol)
   Genes: NZ_CP028918_1_2252175_2251411
Subsystem: D-cycloserine biosynthesis

1. acetyl-CoA:L-serine O-acetyltransferase, EC 2.3.1.30
   Acetyl-CoA + L-Serine -> CoA + O-Acetyl-L-serine  (cytosol)
   Genes: NZ_CP028918_1_2252175_2251411
Subsystem: N-3-oxalyl-L-2,3-diaminopropanoate biosynthesis

1. methanol:hydrogen-peroxide oxidoreductase, EC 1.11.1.6, 1.11.1.21
   H2O2 + Methanol -> 2 H2O + Formaldehyde  (cytosol)
   Genes: NZ_CP028919_1_191968_194004
Subsystem: betanidin degradation

1. methanol:hydrogen-peroxide oxidoreductase, EC 1.11.1.6, 1.11.1.21
   H2O2 + Methanol -> 2 H2O + Formaldehyde  (cytosol)
   Genes: NZ_CP028919_1_191968_194004
Subsystem: matairesinol biosynthesis

1. methanol:hydrogen-peroxide oxidoreductase, EC 1.11.1.6, 1.11.1.21
   H2O2 + Methanol -> 2 H2O + Formaldehyde  (cytosol)
   Genes: NZ_CP028919_1_191968_194004
Subsystem: sesamin biosynthesis

1. methanol:hydrogen-peroxide oxidoreductase, EC 1.11.1.6, 1.11.1.21
   H2O2 + Methanol -> 2 H2O + Formaldehyde  (cytosol)
   Genes: NZ_CP028919_1_191968_194004
Subsystem: justicidin B biosynthesis

1. methanol:hydrogen-peroxide oxidoreductase, EC 1.11.1.6, 1.11.1.21
   H2O2 + Methanol -> 2 H2O + Formaldehyde  (cytosol)
   Genes: NZ_CP028919_1_191968_194004
Subsystem: baicalein degradation (hydrogen peroxide detoxification)

1. methanol:hydrogen-peroxide oxidoreductase, EC 1.11.1.6, 1.11.1.21
   H2O2 + Methanol -> 2 H2O + Formaldehyde  (cytosol)
   Genes: NZ_CP028919_1_191968_194004
Subsystem: luteolin triglucuronide degradation

1. methanol:hydrogen-peroxide oxidoreductase, EC 1.11.1.6, 1.11.1.21
   H2O2 + Methanol -> 2 H2O + Formaldehyde  (cytosol)
   Genes: NZ_CP028919_1_191968_194004
Subsystem: xanthommatin biosynthesis

1. Formaldehyde:NAD+ oxidoreductase, EC 1.2.1.46
   H2O + NAD + Formaldehyde -> 2 H+ + NADH + Formate  (cytosol)
Subsystem: formaldehyde oxidation IV (thiol-independent)

1. L-Galactono-1,4-lactone:ferricytochrome-c oxidoreductase, EC 1.3.2.3
   2 Cytochrome c3+ + L-Galactono-1,4-lactone -> 3 H+ + 2 Cytochrome c2+ + L-Ascorbate  (cytosol)
2. rxn07494, EC 1.3.2.3
   2 Cytochrome c3+ + L-Ascorbate -> 2 H+ + 2 Cytochrome c2+ + Dehydroascorbate  (cytosol)
Subsystem: L-ascorbate biosynthesis VII (plants, D-galacturonate pathway)

1. S-Adenosyl-L-methionine:L-methionine S-methyltransferase, EC 2.1.1.12
   L-Methionine + S-Adenosyl-L-methionine <-> S-Adenosyl-homocysteine + S-Methyl-L-methionine  (cytosol)
2. S-Adenosyl-L-methionine:L-methionine S-methyltransferase, EC 2.1.1.12
   S-Adenosyl-L-methionine + Selenomethionine -> S-Adenosyl-homocysteine + Se-Methylselenomethionine  (cytosol)
Subsystem: S-methyl-L-methionine cycle

1. S-Adenosyl-L-methionine:L-methionine S-methyltransferase, EC 2.1.1.12
   L-Methionine + S-Adenosyl-L-methionine <-> S-Adenosyl-homocysteine + S-Methyl-L-methionine  (cytosol)
2. S-Adenosyl-L-methionine:L-methionine S-methyltransferase, EC 2.1.1.12
   S-Adenosyl-L-methionine + Selenomethionine -> S-Adenosyl-homocysteine + Se-Methylselenomethionine  (cytosol)
Subsystem: seleno-amino acid detoxification and volatilization II